EMBL GEMs Rheinheimera salexigens KH87: Tyrosine, Tryptophan, and Phenylalanine Metabolism
Organism: Rheinheimera salexigens KH87
19 reactions and 16 genes.
The model file names no subsystems; reactions are grouped by the subsystem or pathway that their identifiers have in BiGG, VMH, KEGG or MetaCyc, so a group may be only a fragment of its pathway.

1. 3-deoxy-D-arabino-heptulosonate 7-phosphate synthetase (DDPA), EC 2.5.1.54
   D-Erythrose 4-phosphate + H2O + Phosphoenolpyruvate -> 2-Dehydro-3-deoxy-D-arabino-heptonate 7-phosphate + Phosphate  (cytosol)
   Genes: WP_070048808.1 or WP_070049193.1

2. 3-dehydroquinate synthase (DHQS), EC 4.2.3.4
   2-Dehydro-3-deoxy-D-arabino-heptonate 7-phosphate -> 3-Dehydroquinate + Phosphate  (cytosol)
   Genes: WP_070048578.1

3. 3-dehydroquinate dehydratase, irreversible (DHQTi), EC 4.2.1.10
   3-Dehydroquinate -> 3-Dehydroshikimate + H2O  (cytosol)
   Genes: WP_070050336.1

4. Shikimate dehydrogenase (SHK3Dr), EC 1.1.1.282
   3-Dehydroshikimate + H+ + NADPH <-> NADP+ + Shikimate  (cytosol)
   Genes: WP_074467399.1

5. Shikimate kinase (SHKK), EC 2.7.1.71
   ATP + Shikimate -> ADP + H+ + Shikimate 5-phosphate  (cytosol)
   Genes: WP_070048577.1

6. 3-phosphoshikimate 1-carboxyvinyltransferase (PSCVT), EC 2.5.1.19
   Phosphoenolpyruvate + Shikimate 5-phosphate <-> 5-O-(1-Carboxyvinyl)-3-phosphoshikimate + Phosphate  (cytosol)
   Genes: WP_070049211.1

7. Chorismate synthase (CHORS), EC 4.2.3.5
   5-O-(1-Carboxyvinyl)-3-phosphoshikimate -> Chorismate + Phosphate  (cytosol)
   Genes: WP_070049502.1

8. Anthranilate synthase (ANS), EC 4.1.3.27
   Chorismate + L-Glutamine -> Anthranilate + L-Glutamate + H+ + Pyruvate  (cytosol)
   Genes: WP_070049963.1 and WP_070049965.1

9. Anthranilate phosphoribosyltransferase (ANPRT), EC 2.4.2.18
   Anthranilate + 5-Phospho-alpha-D-ribose 1-diphosphate -> Diphosphate + N-(5-Phospho-D-ribosyl)anthranilate  (cytosol)
   Genes: WP_070049965.1

10. Phosphoribosylanthranilate isomerase (irreversible) (PRAIi), EC 5.3.1.24
   N-(5-Phospho-D-ribosyl)anthranilate -> 1-(2-Carboxyphenylamino)-1-deoxy-D-ribulose 5-phosphate  (cytosol)
   Genes: WP_070050895.1

11. Indole-3-glycerol-phosphate synthase (IGPS), EC 4.1.1.48
   1-(2-Carboxyphenylamino)-1-deoxy-D-ribulose 5-phosphate + H+ -> C'-(3-Indolyl)-glycerol 3-phosphate + CO2 + H2O  (cytosol)
   Genes: WP_070050895.1

12. Tryptophan synthase (indoleglycerol phosphate) (TRPS1), EC 4.2.1.20
   C'-(3-Indolyl)-glycerol 3-phosphate + L-Serine -> Glyceraldehyde 3-phosphate + H2O + L-Tryptophan  (cytosol)
   Genes: WP_070049966.1 and WP_070049967.1

13. Tryptophan synthase (indoleglycerol phosphate) (TRPS3), EC 4.2.1.20
   C'-(3-Indolyl)-glycerol 3-phosphate -> Glyceraldehyde 3-phosphate + Indole  (cytosol)
   Genes: WP_070049966.1 and WP_070049967.1

14. Tryptophan synthase (indole) (TRPS2), EC 4.2.1.20
   Indole + L-Serine -> H2O + L-Tryptophan  (cytosol)
   Genes: WP_070049966.1 and WP_070049967.1

15. Phenylalanine transaminase (PHETA1), EC 2.6.1.9
   2-Oxoglutarate + L-Phenylalanine <-> L-Glutamate + Phenylpyruvate  (cytosol)
   Genes: WP_070048818.1

16. Tyrosine transaminase (TYRTA), EC 2.6.1.1, 2.6.1.5, 2.6.1.57
   2-Oxoglutarate + L-Tyrosine <-> 3-(4-Hydroxyphenyl)pyruvate + L-Glutamate  (cytosol)
   Genes: WP_070048818.1

17. Chorismate mutase (CHORM), EC 5.4.99.5
   Chorismate -> Prephenate  (cytosol)
   Genes: WP_070048809.1 or WP_070048812.1

18. Prephenate dehydrogenase (PPND), EC 1.3.1.12
   NAD+ + Prephenate -> 3-(4-Hydroxyphenyl)pyruvate + CO2 + NADH  (cytosol)
   Genes: WP_070048809.1

19. Prephenate dehydratase (PPNDH), EC 4.2.1.91
   H+ + Prephenate -> CO2 + H2O + Phenylpyruvate  (cytosol)
   Genes: WP_070048812.1

Genes: WP_070049965.1, WP_070049963.1, WP_070048809.1, WP_070048812.1, WP_070049502.1, WP_070048808.1, WP_070049193.1, WP_070048578.1, WP_070050336.1, WP_070050895.1, WP_070048818.1, WP_070049211.1, WP_074467399.1, WP_070048577.1, WP_070049966.1, WP_070049967.1